KBase model GCF_000015945.1: Galactose metabolism
Organism: Staphylothermus marinus F1
8 reactions and 5 genes.
The model file names no subsystems; reactions are grouped by the subsystem or pathway that their identifiers have in BiGG, VMH, KEGG or MetaCyc, so a group may be only a fragment of its pathway.

1. ATP:D-tagatose-6-phosphate 1-phosphotransferase, EC 2.7.1.11, 2.7.1.144, 2.7.1.56
   ATP + D-Tagatose 6-phosphate <-> ADP + H+ + D-Tagatose 1,6-biphosphate  (cytosol)
   Genes: SMAR_RS00035

2. UDPglucose 4-epimerase, EC 5.1.3.2
   UDP-glucose <-> UDP-galactose  (cytosol)
   Genes: SMAR_RS01460

3. UTP:alpha-D-galactose-1-phosphate uridylyltransferase, EC 2.7.7.10
   UTP + D-Galactose 1-phosphate <-> PPi + UDP-galactose  (cytosol)
   Genes: galT [SMAR_RS06025]

4. a-galactosidase (stachyose), EC 3.2.1.22
   H2O + Stachyose -> Galactose + Melitose  (cytosol)
   Genes: SMAR_RS03620

5. melibiose galactohydrolase, EC 3.2.1.22
   H2O + Melibiose <-> D-Glucose + Galactose  (cytosol)
   Genes: SMAR_RS03620

6. ATP:D-galactose 1-phosphotransferase, EC 2.7.1.6
   ATP + Galactose <-> ADP + H+ + D-Galactose 1-phosphate  (cytosol)
   Genes: SMAR_RS06020

7. Raffinose galactohydrolase, EC 3.2.1.22
   H2O + Melitose -> Sucrose + Galactose  (cytosol)
   Genes: SMAR_RS03620

8. rxn03838, EC 3.2.1.22
   H2O + Manninotriose -> Galactose + Melibiose  (cytosol)
   Genes: SMAR_RS03620

Genes: SMAR_RS00035, SMAR_RS01460, SMAR_RS03620, galT, SMAR_RS06020